Folate transport and metabolism - Sphaerodactylus townsendi (Townsend's least gecko)
KEGG pathway stow04981
Organism: Sphaerodactylus townsendi (Townsend's least gecko) (Eukaryotes > Animals > Reptiles > Squamata)
The steps and any description are KEGG's general ones. This genome's genes are matched to them by orthology.
Class: Organismal Systems > Digestive system

Genes:
DHFR (125436245): dihydrofolate reductase [K00287; EC 1.5.1.3]
MTHFD1 (125426395): C-1-tetrahydrofolate synthase, cytoplasmic [K00288; EC 1.5.1.5, 3.5.4.9, 6.3.4.3]
125436280: betaine--homocysteine S-methyltransferase 1 [K00544; EC 2.1.1.5]
MTR (125426864): LOW QUALITY PROTEIN: methionine synthase [K00548; EC 2.1.1.13]
TYMS (125438720): thymidylate synthase [K00560; EC 2.1.1.45]
SHMT2 (125429687): serine hydroxymethyltransferase, mitochondrial isoform X1 [K00600; EC 2.1.2.1]
SHMT1 (125431000): serine hydroxymethyltransferase, cytosolic [K00600; EC 2.1.2.1]
FPGS (125442144): folylpolyglutamate synthase, mitochondrial [K01930; EC 6.3.2.17]
MTHFS (125424567): 5-formyltetrahydrofolate cyclo-ligase [K01934; EC 6.3.3.2]
125434761: solute carrier organic anion transporter family member 1B3-like [K05043]
125435314: solute carrier organic anion transporter family member 1B3-like [K05043]
125430864: multidrug resistance-associated protein 1-like isoform X1 [K05665; EC 7.6.2.3]
ABCC2 (125437754): ATP-binding cassette sub-family C member 2 [K05666]
ABCC3 (125427860): ATP-binding cassette sub-family C member 3 [K05667]
ABCC5 (125438531): ATP-binding cassette sub-family C member 5 [K05668]
ABCC4 (125431782): ATP-binding cassette sub-family C member 4 isoform X1 [K05673]
125438171: broad substrate specificity ATP-binding cassette transporter ABCG2-like [K05681]
125439636: broad substrate specificity ATP-binding cassette transporter ABCG2-like [K05681]
125440026: broad substrate specificity ATP-binding cassette transporter ABCG2-like isoform X1 [K05681]
125425095: solute carrier family 22 member 6-A-like [K08203]
125438503: solute carrier family 22 member 6-A-like [K08203]
125438535: solute carrier family 22 member 6-A-like [K08203]
125438546: solute carrier family 22 member 6-B-like [K08203]
125443425: solute carrier family 22 member 6-A-like isoform X1 [K08203]
RTBDN (125428410): retbindin [K13649]
125431882: folate receptor alpha-like [K13649]
125433817: riboflavin-binding protein-like [K13649]
125432152: LOW QUALITY PROTEIN: putative N-acetylated-alpha-linked acidic dipeptidase [K14592; EC 3.4.17.21]
SLC19A1 (125426582): reduced folate transporter [K14609]
SLC46A1 (125445848): proton-coupled folate transporter [K14613]
MTHFR (125445948): methylenetetrahydrofolate reductase [K25004; EC 1.5.1.53]
